Ascorbate and aldarate metabolism in Psychrobacter cryohalolentis (strain K5)
Subsystem of Path2Models BMID000000141879, a genome-scale metabolic model of Psychrobacter cryohalolentis (strain K5). It holds 4 reactions and 9 genes.
The model assigns no subsystems; reactions are grouped by the KEGG pathway of their KEGG reaction, so a group may be only a fragment of its pathway. Arrows are two-way because the pipeline did not curate directions.

- H2O + NADP(+) + 2,5-dioxopentanoate <-> 2 H(+) + 2-oxoglutarate + NADPH in the intracellular. 2,5-dioxopentanoate:NADP+ 5-oxidoreductase (EC 1.2.1.-, 1.2.1.26, 1.2.1.3), encoded by amaB or PCRYO_RS05235 or PCRYO_RS06240 or PCRYO_RS09275 or exaC.
- H2O + L-gulono-1,4-lactone <-> H(+) + L-gulonate in the intracellular. L-Gulono-1,4-lactone lactonohydrolase (EC 3.1.1.17, 3.1.1.25), encoded by MetaCyc_GHE9_934_MONOMER.
- H2O + UDP-D-glucose(2-) + 2 NAD(+) <-> 3 H(+) + 2 NADH(2-) + UDP-alpha-D-glucuronate(3-) in the intracellular. UDP-glucose:NAD+ 6-oxidoreductase (EC 1.1.1.22), encoded by PCRYO_RS00610 or MetaCyc_GHE9_637_MONOMER or MetaCyc_GHE9_122_MONOMER.
- 3 H(+) + NADH(2-) + D-glucarate <-> D-glucurono-6,3-lactone + 2 H2O + NAD(+) in the intracellular. D-Glucuronolactone:NAD+ oxidoreductase (EC 1.2.1.3), encoded by amaB or PCRYO_RS05235 or PCRYO_RS06240 or PCRYO_RS09275 or exaC.

Genes: PCRYO_RS00610, MetaCyc_GHE9_637_MONOMER, MetaCyc_GHE9_122_MONOMER, amaB, PCRYO_RS05235, PCRYO_RS06240, PCRYO_RS09275, exaC, MetaCyc_GHE9_934_MONOMER